Xylan degradation in Mangrovihabitans endophyticus

Class: Glycan degradation. Proteins placed by automatic annotation (unreviewed entries).

Other members. Genes: GCM10012284_51140 (A0A8J3C2S4)
